Lipid IV(A) biosynthesis in Chryseolinea serpens

Class: Glycolipid biosynthesis. Proteins placed by automatic annotation (unreviewed entries).

Sub-pathway: lipid IV(A) from (3R)-3-hydroxytetradecanoyl-[acyl-carrier-protein] and UDP-N-acetyl-alpha-D-glucosamine
Step 2 of 6: UDP-3-O-acyl-N-acetylglucosamine deacetylase (EC 3.5.1.108); 3-hydroxyacyl-[acyl-carrier-protein] dehydratase (EC 4.2.1.59). Genes: fabZ (SAMN04488109_4509, A0A1M5U7U5)
  a UDP-3-O-[(3R)-3-hydroxyacyl]-N-acetyl-alpha-D-glucosamine + H2O = a UDP-3-O-[(3R)-3-hydroxyacyl]-alpha-D-glucosamine + acetate [RHEA:67816]
  a (3R)-hydroxyacyl-[ACP] = a (2E)-enoyl-[ACP] + H2O [RHEA:13097]
Step 6 of 6: tetraacyldisaccharide 4'-kinase (EC 2.7.1.130). Genes: lpxK (SAMN04488109_5373, A0A1M5VTJ2)
  a lipid A disaccharide + ATP = a lipid IVA + ADP + H(+) [RHEA:67840]
